Polyketide sugar unit biosynthesis - Paenibacillus borealis
KEGG pathway pbd00523
Organism: Paenibacillus borealis (Prokaryotes > Bacteria > Bacilli > Paenibacillus)
Genes are placed on KEGG's reference pathway by orthology. The organism may not use every step.
Class: Metabolism > Metabolism of terpenoids and polyketides

## dTDP-L-Rha biosynthesis, Glc-1P => dTDP-L-Rha (module M00793, complete in this genome)
1. D-Glucose 1-phosphate => dTDP-glucose. dTTP + D-Glucose 1-phosphate <=> Diphosphate + dTDP-glucose (R02328, EC 2.7.7.24). Catalysed by glucose-1-phosphate thymidylyltransferase: PBOR_28915, PBOR_35825.
2. dTDP-glucose => dTDP-4-oxo-6-deoxy-D-glucose. dTDP-glucose <=> dTDP-4-oxo-6-deoxy-D-glucose + H2O (R06513, EC 4.2.1.46). Catalysed by dTDP-glucose 4,6-dehydratase: PBOR_28905, PBOR_33130.
3. dTDP-4-oxo-6-deoxy-D-glucose <=> dTDP-4-dehydro-beta-L-rhamnose (R06514, EC 5.1.3.13). Catalysed by dTDP-4-dehydrorhamnose 3,5-epimerase: PBOR_28910.
4. dTDP-4-dehydro-beta-L-rhamnose => dTDP-L-rhamnose. dTDP-L-rhamnose + NADP+ <=> dTDP-4-dehydro-beta-L-rhamnose + NADPH + H+ (R02777, EC 1.1.1.133). Catalysed by dTDP-4-dehydrorhamnose reductase: PBOR_29595, PBOR_33125.

## Further reactions
dTDP-6-deoxy-beta-L-talose <=> dTDP-L-rhamnose (R10279, EC 5.1.3.25). Catalysed by dTDP-L-rhamnose 4-epimerase: PBOR_28975.

## Modules complete in this genome
dTDP-L-Rha biosynthesis, Glc-1P => dTDP-L-Rha (M00793)
